Organism: Olea europaea
Source: MapMan bin assignment (PLAZA 5.0)

Genes assigned to this bin (1):
- Oeu029544.1

MapMan bin: RNA processing > organelle machinery > RNA modification > C-to-U RNA editing > PPR-type RNA editing factor activities > RNA editing factor (MEF7)
Identifier: 16.11.3.3.4.5
Parent bin: RNA processing > organelle machinery > RNA modification > C-to-U RNA editing > PPR-type RNA editing factor activities
